Hydrogen sulfide biosynthesis in Streptomyces nigrescens

Class: Sulfur metabolism. Proteins placed by automatic annotation (unreviewed entries).

Sub-pathway: sulfite from sulfate
Step 2 of 3: adenylyl-sulfate kinase (EC 2.7.1.25). Genes: cysC (Sliba_18270, A0A640TDY4)
  adenosine 5'-phosphosulfate + ATP = 3'-phosphoadenylyl sulfate + ADP + H(+) [RHEA:24152]
